Alternate Carbon Metabolism in Herbaspirillum rhizosphaerae UMS 37
Subsystem of EMBL GEMs Herbaspirillum rhizosphaerae UMS 37, a genome-scale metabolic model of Herbaspirillum rhizosphaerae UMS 37. It holds 110 reactions and 110 genes.
The model file names no subsystems; reactions are grouped by the subsystem or pathway that their identifiers have in BiGG, VMH, KEGG or MetaCyc, so a group may be only a fragment of its pathway.

- H+ + NADH + 2-Dehydro-D-gluconate => D-Gluconate + NAD+ in the cytosol. 2-dehydro-D-gluconate reductase (NADH), encoded by WP_050475930.1.
- 5-Dehydro-D-gluconate + H+ + NADPH <=> D-Gluconate + NADP+ in the cytosol. 5-dehydro-D-gluconate reductase (EC 1.1.1.69), encoded by WP_050477974.1.
- ATP + D-Gluconate => 6-Phospho-D-gluconate + ADP + H+ in the cytosol. Gluconokinase (EC 2.7.1.12), encoded by WP_050477975.1.
- H+ + NADPH + 2-Dehydro-D-gluconate => D-Gluconate + NADP+ in the cytosol. 2-dehydro-D-gluconate reductase (NADPH) (EC 1.1.1.215), encoded by WP_050475930.1.
- H2O + 2-Hydroxyhepta-2-4-dienedioate => 2,4-Dihydroxyhept-2-enedioate in the cytosol. 2hh24dd hydratase, encoded by WP_050479056.1.
- 2,4-Dihydroxyhept-2-enedioate => Pyruvate + Succinic semialdehyde in the cytosol. 2,4-dihydroxyhept-2-ene-1,7-dioic acid aldolase (EC 4.1.2.52), encoded by WP_050479067.1.
- 2-Dehydro-3-deoxy-D-galactonate 6-phosphate <=> Glyceraldehyde 3-phosphate + Pyruvate in the cytosol. 2-dehydro-3-deoxy-6-phosphogalactonate aldolase (EC 4.1.2.55), encoded by WP_050478423.1 or WP_050479564.1.
- Methylisocitrate <=> Pyruvate + Succinate in the cytosol. Methylisocitrate lyase (EC 4.1.3.30), encoded by WP_050476810.1 or WP_083444790.1.
- Propanoyl-CoA + Succinate => Propionate (n-C3:0) + Succinyl-CoA in the cytosol. Propanoyl-CoA: succinate CoA-transferase (EC 2.8.3.1), encoded by WP_050478494.1.
- ATP + CoA + Propionate (n-C3:0) => ADP + Phosphate + Propanoyl-CoA in the cytosol. Acetate-CoA ligase (ADP-forming) (EC 6.2.1.13), encoded by WP_050475972.1 or WP_050476816.1.
- H2O + Oxaloacetate + Propanoyl-CoA => 2-Methylcitrate + CoA + H+ in the cytosol. 2-methylcitrate synthase (EC 2.3.3.5), encoded by WP_050476811.1.
- 2-Methylcitrate => Cis-2-Methylaconitate + H2O in the cytosol. 2-methylcitrate dehydratase (EC 4.2.1.79), no gene assigned.
- Cis-2-Methylaconitate + H2O <=> Methylisocitrate in the cytosol. 2-methylisocitrate dehydratase (EC 4.2.1.99), encoded by WP_050476812.1 or WP_050477252.1.
- 2-Oxobutanoate + CoA + Ferredoxin (oxidized form 4:2) <=> CO2 + H+ + Propanoyl-CoA + Ferredoxin (reduced form 4:2) in the cytosol. Pyruvate synthase, no gene assigned.
- 3-Methyl-2-oxobutanoate + CoA + Ferredoxin (oxidized form 4:2) <=> CO2 + H+ + Isobutyryl-CoA + Ferredoxin (reduced form 4:2) in the cytosol. 3-methyl-2-oxobutanoate dehydrogenase (ferredoxin), no gene assigned.
- (S)-3-Methyl-2-oxopentanoate + CoA + Ferredoxin (oxidized form 4:2) <=> CO2 + H+ + 2-Methylbutanoyl-CoA + Ferredoxin (reduced form 4:2) in the cytosol. 3-methyl-2-oxopentanoate dehydrogenase (ferredoxin), no gene assigned.
- Succinyl-CoA => (R)-Methylmalonyl-CoA in the cytosol. Methylmalonyl-CoA mutase (EC 5.4.99.2), encoded by WP_050476312.1.
- (R)-Methylmalonyl-CoA <=> (S)-Methylmalonyl-CoA in the cytosol. Methylmalonyl-CoA epimerase (EC 5.1.99.1), encoded by WP_050478232.1.
- D-Ribulose 5-phosphate <=> D-Arabinose 5-phosphate in the cytosol. Arabinose-5-phosphate isomerase (EC 5.3.1.13), encoded by WP_050476525.1.
- N-acetylmuramate 6-phosphate + H2O => N-Acetyl-D-glucosamine 6-phosphate + D-Lactate in the cytosol. N-acetylmuramate 6-phosphate hydrolase (EC 4.2.1.126), no gene assigned.
- N-Acetyl-D-glucosamine 6-phosphate + H2O => Acetate + D-Glucosamine 6-phosphate in the cytosol. N-acetylglucosamine-6-phosphate deacetylase (EC 3.5.1.25), encoded by WP_050478738.1.
- N-Acetyl-D-mannosamine 6-phosphate <=> N-Acetyl-D-glucosamine 6-phosphate in the cytosol. N-acetylmannosamine 6-phosphate epimerase (EC 5.1.3.9), no gene assigned.
- N-Acetylneuraminate => N-Acetyl-D-mannosamine + Pyruvate in the cytosol. N-Acetylneuraminate lyase (EC 4.1.3.3), no gene assigned.
- N-Acetyl-D-mannosamine + ATP => N-Acetyl-D-mannosamine 6-phosphate + ADP + H+ in the cytosol. N-acetyl-D-mannosamine kinase (EC 2.7.1.60), encoded by WP_007880748.1.
- D-Glyceraldehyde + H+ + NADH <=> Glycerol + NAD+ in the cytosol. Alcohol dehydrogenase (glycerol) (EC 1.1.1.72), encoded by WP_050477591.1 or WP_050478108.1 or WP_050479702.1 or WP_050479909.1.
- ATP + Glycerol => ADP + Glycerol 3-phosphate + H+ in the cytosol. Glycerol kinase (EC 2.7.1.30), encoded by WP_050479939.1.
- Glycerol 3-phosphate + NADP+ <=> Dihydroxyacetone phosphate + H+ + NADPH in the cytosol. Glycerol-3-phosphate dehydrogenase (NADP) (EC 1.1.1.94), encoded by WP_050479897.1.
- NAD+ + Butanol <=> Butanal + H+ + NADH in the cytosol. Alcohol dehydrogenase (butanol) (EC 1.1.1, 1.1.1.-), encoded by WP_050478108.1 or WP_050479909.1.
- Butanal + H2O + NAD+ => Butyrate (n-C4:0) + 2 H+ + NADH in the cytosol. Aldehyde dehydrogenase (butanal, NAD), encoded by WP_050477628.1.
- H2O + NAD+ + Phenylacetaldehyde <=> 2 H+ + NADH + Phenylacetic acid in the cytosol. Aldehyde dehydrogenase (phenylacetaldehyde, NAD) (EC 1.2.1.5), encoded by WP_050478800.1.
- ATP + CoA + Phenylacetic acid => AMP + Phenylacetyl-CoA + Diphosphate in the cytosol. Phenylacetate-CoA ligase (EC 6.2.1.30), encoded by WP_050479260.1.
- H+ + NADPH + O2 + Phenylacetyl-CoA => H2O + NADP+ + Ring 1,2-epoxyphenylacetyl-CoA in the cytosol. Ring 1,2-phenylacetyl-CoA epoxidase (NADPH), no gene assigned.
- Ring 1,2-epoxyphenylacetyl-CoA <=> 2-oxepin-2(3H)-ylideneacetyl-CoA in the cytosol. Ring 1,2-epoxyphenylacetyl-CoA isomerase (oxepin-CoA forming), encoded by WP_050479962.1.
- 2-oxepin-2(3H)-ylideneacetyl-CoA + 2 H2O + NADP+ => 3-oxo-5,6-dehydrosuberyl-CoA + 2 H+ + NADPH in the cytosol. Oxepin-CoA hydrolase/ 3-oxo-5,6-dehydrosuberyl-CoA semialdehyde dehydrogenase (NADP+), encoded by WP_050477284.1.
- 3-oxo-5,6-dehydrosuberyl-CoA + CoA => 2,3-dehydroadipyl-CoA + Acetyl-CoA in the cytosol. 3-oxo-5,6-dehydrosuberyl-CoA thiolase (EC 2.3.1.223), encoded by WP_050479766.1 and WP_050479962.1.
- 2,3-dehydroadipyl-CoA + H2O <=> (3S)-3-Hydroxyadipyl-CoA in the cytosol. 2,3-dehydroadipyl-CoA hydratase (EC 4.2.1.17), encoded by WP_050478783.1 or WP_050479962.1.
- (3S)-3-Hydroxyadipyl-CoA + NAD+ <=> H+ + NADH + 3-Oxoadipyl-CoA in the cytosol. 3-hydroxyadipyl-CoA dehydrogenase (NAD+) (EC 1.1.1.35), encoded by WP_050478693.1.
- Acetaldehyde + H2O + NAD+ => Acetate + 2 H+ + NADH in the cytosol. Aldehyde dehydrogenase (acetaldehyde, NAD) (EC 1.2.1.5), encoded by WP_050475998.1 or WP_050477628.1 or WP_050478670.1 or WP_050478800.1 or WP_050480020.1.
- Allantoate + 2 H+ + 2 H2O => CO2 + 2 Ammonium + (-)-Ureidoglycolate in the cytosol. Allantoate amidohydrolase (EC 3.5.3.9), encoded by WP_050478709.1.
- D Arabinose <=> D-Ribulose in the cytosol. L-fucose isomerase (EC 5.3.1.3), encoded by WP_050478575.1.
- L-Arabinose <=> L-Ribulose in the cytosol. L-arabinose isomerase (EC 5.3.1.4), no gene assigned.
- ATP + L-Ribulose => ADP + H+ + L-Ribulose 5-phosphate in the cytosol. L-ribulokinase (L-ribulose) (EC 2.7.1.16), no gene assigned.
- L-Ribulose 5-phosphate <=> D-Xylulose 5-phosphate in the cytosol. L-ribulose-phosphate 4-epimerase (EC 5.1.3.4), encoded by WP_083444643.1.
- H2O + Cyclic diguanosine monophosphate => H+ + 5-Phosphoguanylyl(3->5)guanosine in the cytosol. 3,5-cyclic-nucleotide phosphodiesterase, encoded by WP_050476177.1 or WP_050477543.1 or WP_050477593.1 or WP_050477659.1 or WP_050477671.1 or WP_050477894.1 or WP_050478287.1 or WP_050478337.1 or WP_050478616.1 or WP_050479095.1 or WP_050479371.1 or WP_050480008.1.
- Cytidine + H2O => Cytosine + D-Ribose in the cytosol. Cytidine hydrolase (EC 3.2.2.8), encoded by WP_050477530.1.
- ATP + D-Ribose => ADP + H+ + Alpha-D-Ribose 5-phosphate in the cytosol. Ribokinase (EC 2.7.1.15), encoded by WP_050475759.1 or WP_050477777.1.
- Formyl-CoA + Oxalate <=> Formate + Oxalyl-CoA in the cytosol. Formyl-CoA Transferase (EC 2.8.3.16), encoded by WP_050476161.1 or WP_050479442.1.
- Glycerol 2-phosphate + H2O => Glycerol + Phosphate in the cytosol. Glycerol-2-phosphate phosphatase (EC 3.1.3.19), encoded by WP_050477145.1 or WP_050479659.1.
- Alpha-D-Galactose 1-phosphate + H2O => D-Galactose + Phosphate in the periplasm. D-galactose 1-phosphatase (EC 3.1.3.94), encoded by WP_083444659.1.
- D-Galactarate => 5-Dehydro-4-deoxy-D-glucarate + H2O in the cytosol. Galactarate dehydratase (EC 4.2.1.42), encoded by WP_050475996.1 or WP_050479594.1.
- 5-Dehydro-4-deoxy-D-glucarate => 2-Hydroxy-3-oxopropanoate + Pyruvate in the cytosol. 5-dehydro-4-deoxyglucarate aldolase (EC 4.1.2.20), encoded by WP_050479067.1.
- Hydroxypyruvate <=> 2-Hydroxy-3-oxopropanoate in the cytosol. Hydroxypyruvate isomerase (EC 5.3.1.22), encoded by WP_050478567.1.
- 2-Hydroxy-3-oxopropanoate + H+ + NADH <=> (R)-Glycerate + NAD+ in the cytosol. Tartronate semialdehyde reductase (EC 1.1.1.60), encoded by WP_050475636.1 or WP_050476402.1 or WP_050478566.1.
- D-Galactonate => 2-Dehydro-3-deoxy-D-galactonate + H2O in the cytosol. Galactonate dehydratase (EC 4.2.1.6), encoded by WP_050478422.1 or WP_050479564.1.
- 2-Dehydro-3-deoxy-D-galactonate + ATP => 2-Dehydro-3-deoxy-D-galactonate 6-phosphate + ADP + H+ in the cytosol. 2-dehydro-3-deoxygalactonokinase (EC 2.7.1.58), encoded by WP_050479563.1.
- H2O + Melibiose => D-Galactose + D-Glucose in the cytosol. A-galactosidase (melibiose) (EC 3.2.1.22), encoded by WP_050479994.1.
- ATP + D-Galactose <=> ADP + Alpha-D-Galactose 1-phosphate + H+ in the cytosol. Galactokinase (EC 2.7.1.6), no gene assigned.
- Alpha-D-Galactose 1-phosphate + UDPglucose <=> D-Glucose 1-phosphate + UDPgalactose in the cytosol. UDPglucose--hexose-1-phosphate uridylyltransferase (EC 2.7.7.12), no gene assigned.
- D-Glucose 1-phosphate <=> D-Glucose 6-phosphate in the cytosol. Phosphoglucomutase (EC 5.4.2.5), encoded by WP_050478076.1 or WP_050479899.1.
- D-Glucose 6-phosphate + UDPglucose => H+ + Alpha,alpha'-Trehalose 6-phosphate + UDP in the cytosol. Alpha,alpha-trehalose-phosphate synthase (UDP-forming) (EC 2.4.1.15), encoded by WP_050479944.1.
- H2O + Alpha,alpha'-Trehalose 6-phosphate => D-Glucose 6-phosphate + D-Glucose in the cytosol. Trehalose-6-phosphate hydrolase (EC 3.2.1.93), encoded by WP_050478938.1.
- H2O + Alpha,alpha'-Trehalose 6-phosphate => Phosphate + Trehalose in the cytosol. Trehalose-phosphatase (EC 3.1.3.12), encoded by WP_050479943.1 or WP_050479944.1.
- Trehalose <=> Maltose in the cytosol. Maltose trehalose isomerase (EC 5.4.99.16), encoded by WP_050478938.1 or WP_083444757.1.
- Maltose + Maltotriose => D-Glucose + Maltotetraose in the cytosol. Amylomaltase (maltotriose) (EC 2.4.1.25), encoded by WP_050478935.1.
- Maltose + Maltotetraose => D-Glucose + Maltopentaose in the cytosol. Amylomaltase (maltotetraose) (EC 2.4.1.25), encoded by WP_050478935.1.
- Maltose + Maltopentaose => D-Glucose + Maltohexaose in the cytosol. Amylomaltase (maltopentaose) (EC 2.4.1.25), encoded by WP_050478935.1.
- Maltose + Maltohexaose => D-Glucose + Maltoheptaose in the cytosol. Amylomaltase (maltohexaose) (EC 2.4.1.25), encoded by WP_050478935.1.
- H2O + Maltoheptaose => D-Glucose + Maltohexaose in the cytosol. Maltodextrin glucosidase (maltoheptaose) (EC 3.2.1.20), encoded by WP_050479994.1.
- H2O + Maltohexaose => D-Glucose + Maltopentaose in the cytosol. Maltodextrin glucosidase (maltohexaose) (EC 3.2.1.20), encoded by WP_050479994.1.
- H2O + Maltopentaose => D-Glucose + Maltotetraose in the cytosol. Maltodextrin glucosidase (maltopentaose) (EC 3.2.1.74), encoded by WP_050479994.1.
- H2O + Maltotetraose => D-Glucose + Maltotriose in the cytosol. Maltodextrin glucosidase (maltotetraose), encoded by WP_050479994.1.
- H2O + Maltotriose => D-Glucose + Maltose in the cytosol. Maltodextrin glucosidase (maltotriose) (EC 3.2.1.20), encoded by WP_050479994.1.
- Maltotetraose => Maltosyltrehalose in the cytosol. Maltooligosyltrehalose synthase (maltotetraose), encoded by WP_050478934.1.
- H2O + Maltosyltrehalose => Maltose + Trehalose in the cytosol. Maltooligosyltrehalose trehalohydrolase (maltosyltrehalose), encoded by WP_050478936.1.
- Maltopentaose => Maltotriosyltrehalose in the cytosol. Maltooligosyltrehalose synthase (maltopentaose), encoded by WP_050478934.1.
- H2O + Maltotriosyltrehalose => Maltotriose + Trehalose in the cytosol. Maltooligosyltrehalose trehalohydrolase (maltotriosyltrehalose), encoded by WP_050478936.1.
- Maltohexaose => Maltotetraosyltrehalose in the cytosol. Maltooligosyltrehalose synthase (maltohexaose), encoded by WP_050478934.1.
- H2O + Maltotetraosyltrehalose => Maltotetraose + Trehalose in the cytosol. Maltooligosyltrehalose trehalohydrolase (maltotetraosyltrehalose), encoded by WP_050478936.1.
- Maltoheptaose => Maltopentaosyltrehalose in the cytosol. Maltooligosyltrehalose synthase (maltoheptaose), encoded by WP_050478934.1.
- H2O + Maltopentaosyltrehalose => Maltopentaose + Trehalose in the cytosol. Maltooligosyltrehalose trehalohydrolase (maltopentaosyltrehalose), encoded by WP_050478936.1.
- UDPglucose <=> UDPgalactose in the cytosol. UDPglucose 4-epimerase (EC 5.1.3.2), encoded by WP_050476270.1 or WP_050479689.1 or WP_050479711.1 or WP_050479720.1.
- D-Glucarate => 5-Dehydro-4-deoxy-D-glucarate + H2O in the cytosol. Glucarate dehydratase (EC 4.2.1.40), encoded by WP_050477655.1 or WP_050479182.1.
- D-Glucuronate <=> D-Fructuronate in the cytosol. Glucuronate isomerase (D-glucuronate) (EC 5.3.1.12), encoded by WP_050479600.1.
- D-Mannonate + NAD+ <=> D-Fructuronate + H+ + NADH in the cytosol. Mannonate oxidoreductase (EC 1.1.1.57), encoded by WP_083444817.1.
- D-Galacturonate <=> D-Tagaturonate in the cytosol. Glucuronate isomerase (D-galacturonate) (EC 5.3.1.12), encoded by WP_050479600.1.
- ATP + D-Fructose => ADP + D-Fructose 6-phosphate + H+ in the cytosol. Hexokinase (D-fructose:ATP) (EC 2.7.1.4), encoded by WP_050477777.1 or WP_050479752.1.
- D-Mannose 6-phosphate <=> D-Fructose 6-phosphate in the cytosol. Mannose-6-phosphate isomerase (EC 5.3.1.8), encoded by WP_050479715.1.
- H+ + Hydroxypyruvate + NADH => (R)-Glycerate + NAD+ in the cytosol. Hydroxypyruvate reductase (NADH) (EC 1.1.1.81), encoded by WP_050475930.1 or WP_050476343.1 or WP_050478321.1 or WP_050478712.1 or WP_050479363.1.
- H+ + Hydroxypyruvate + NADPH => (R)-Glycerate + NADP+ in the cytosol. Hydroxypyruvate reductase (NADPH) (EC 1.1.1.81), encoded by WP_050475930.1 or WP_050478321.1 or WP_050479363.1.
- 5-Dehydro-D-gluconate + H+ + NADH <=> L-Idonate + NAD+ in the cytosol. L-idonate 5-dehydrogenase (EC 1.1.1.366), encoded by WP_050477973.1.
- 5-Dehydro-D-gluconate + H+ + NADPH => L-Idonate + NADP+ in the cytosol. L-indonate 5-dehydrogenase (NADP) (EC 1.1.1.264), encoded by WP_050477973.1.
- Myo-Inositol + NADP+ <=> H+ + NADPH + 2-Inosose in the cytosol. Ketoinositol reductase, encoded by WP_050476911.1.
- H2O + L-Lactaldehyde + NAD+ => 2 H+ + L-Lactate + NADH in the cytosol. Lactaldehyde dehydrogenase (EC 1.2.1.22), encoded by WP_050477591.1 or WP_050477628.1 or WP_050478800.1.
- H+ + L-Lactaldehyde + NADH <=> (S)-Propane-1,2-diol + NAD+ in the cytosol. Lacaldehyde reductase (S-propane-1,2-diol forming) (EC 1.1.1.77), encoded by WP_050477794.1.
- D-Malate + NAD+ => CO2 + NADH + Pyruvate in the cytosol. Malate decarboxylating oxidoreductase (decarboxylating) (EC 1.1.1.83), encoded by WP_050475913.1.
- D-Mannonate => 2-Dehydro-3-deoxy-D-gluconate + H2O in the cytosol. D-mannonate hydrolyase (EC 4.2.1.8), no gene assigned.
- 2-Dehydro-3-deoxy-D-gluconate + ATP => 2-Dehydro-3-deoxy-D-gluconate 6-phosphate + ADP + H+ in the cytosol. 2-dehydro-3-deoxygluconokinase (EC 2.7.1.45), encoded by WP_050475929.1.
- 2-Phosphoglycolate + H2O => Glycolate + Phosphate in the cytosol. Phosphoglycolate phosphatase (EC 3.1.3.18), encoded by WP_050476588.1 or WP_050477188.1 or WP_050479462.1 or WP_050479747.1.
- Glycolate + Ubiquinone-8 => Glyoxylate + Ubiquinol-8 in the cytosol. Glycolate oxidase, encoded by (WP_050479530.1 and WP_050479531.1) or (WP_050479529.1 and WP_050479530.1 and WP_050479531.1).
- Glycolate + Menaquinone 8 => Glyoxylate + Menaquinol 8 in the cytosol. Glycolate oxidase, encoded by (WP_050479530.1 and WP_050479531.1) or (WP_050479529.1 and WP_050479530.1 and WP_050479531.1).
- 2-Demethylmenaquinone 8 + Glycolate => 2-Demethylmenaquinol 8 + Glyoxylate in the cytosol. Glycolate oxidase, encoded by (WP_050479530.1 and WP_050479531.1) or (WP_050479529.1 and WP_050479530.1 and WP_050479531.1).
- D-Mannose 1-phosphate <=> D-Mannose 6-phosphate in the cytosol. Phosphomannomutase (EC 5.4.2.8), encoded by WP_050479298.1 or WP_050479715.1.
- 2-Oxoglutarate + O2 + Taurine => Aminoacetaldehyde + CO2 + H+ + Sulfite + Succinate in the cytosol. Taurine dioxygenase (EC 1.14.11.17), encoded by WP_050476163.1 or WP_050479345.1.
- H2O + Uridine => D-Ribose + Uracil in the cytosol. Uridine hydrolase (EC 3.2.2.3), encoded by WP_050477530.1.
- D-Xylose <=> D-Xylulose in the cytosol. Xylose isomerase (EC 5.3.1.5), no gene assigned.
- ATP + D-Xylulose => ADP + H+ + D-Xylulose 5-phosphate in the cytosol. Xylulokinase (EC 2.7.1.17), encoded by WP_050479744.1.
- Gamma-glutamyl-gamma-butyraldehyde + H2O + NADP+ <=> Gamma-glutamyl-gamma aminobutyric acid + 2 H+ + NADPH in the cytosol. Gamma-glutamyl-gamma aminobutyric acid dehydrogenase (EC 1.2.1.-), encoded by WP_050478800.1.
- Gamma-glutamyl-gamma aminobutyric acid + H2O => 4-Aminobutanoate + L-Glutamate in the cytosol. Gamma-glutamyl-gamma-aminobutyric acid hydrolase (EC 3.5.1.94), encoded by WP_050476283.1.
- ATP + L-Glutamate + Putrescine => ADP + Gamma-glutamyl-putrescine + H+ + Phosphate in the cytosol. Gamma glutamyl putrescine synthase (EC 6.3.1.11), no gene assigned.
- Gamma-glutamyl-putrescine + H2O + O2 => Gamma-glutamyl-gamma-butyraldehyde + Hydrogen peroxide + Ammonium in the cytosol. Gamma glutamyl putrescine oxidase, encoded by WP_050478328.1.

Genes: WP_050475930.1, WP_050479056.1, WP_050477974.1, WP_050476525.1, WP_050475972.1, WP_050476816.1, WP_050478738.1, WP_050477591.1, WP_050478108.1, WP_050479702.1, WP_050479909.1, WP_050478800.1, WP_050475998.1, WP_050477628.1, WP_050478670.1, WP_050480020.1, WP_050478709.1, WP_050478935.1, WP_007880748.1, WP_050478575.1, WP_050476177.1, WP_050477543.1, WP_050477593.1, WP_050477659.1, WP_050477671.1, WP_050477894.1, WP_050478287.1, WP_050478337.1, WP_050478616.1, WP_050479095.1, WP_050479371.1, WP_050480008.1, WP_050477530.1, WP_050479563.1, WP_050475929.1, WP_050478423.1, WP_050479564.1, WP_050478783.1, WP_050479962.1, WP_050479067.1, WP_050476161.1, WP_050479442.1, WP_050477145.1, WP_050479659.1, WP_050479897.1, WP_083444659.1, WP_050475996.1, WP_050479594.1, WP_050478422.1, WP_050479994.1, WP_050476283.1, WP_050478328.1, WP_050477655.1, WP_050479182.1, WP_050479530.1, WP_050479531.1, WP_050479529.1, WP_050479939.1, WP_050477975.1, WP_050479600.1, WP_050478693.1, WP_050477777.1, WP_050479752.1, WP_050478567.1, WP_050476343.1, WP_050478321.1, WP_050478712.1, WP_050479363.1, WP_050477973.1, WP_050476911.1, WP_050477794.1, WP_050475913.1, WP_050479715.1, WP_083444817.1, WP_050476810.1, WP_083444790.1, WP_050476811.1, WP_050476812.1, WP_050477252.1, WP_050478232.1, WP_050476312.1, WP_050478936.1, WP_050478934.1, WP_050478938.1, WP_083444757.1, WP_050477284.1, WP_050479766.1, WP_050479260.1, WP_050476588.1, WP_050477188.1, WP_050479462.1, WP_050479747.1, WP_050478076.1, WP_050479899.1, WP_050479298.1, WP_050478494.1, WP_050475759.1, WP_083444643.1, WP_050476163.1, WP_050479345.1, WP_050479943.1, WP_050479944.1, WP_050475636.1, WP_050476402.1, WP_050478566.1, WP_050476270.1, WP_050479689.1, WP_050479711.1, WP_050479720.1, WP_050479744.1